One subsystem of AGORA2 Klebsiella michiganensis MGH87, a genome-scale metabolic model of Klebsiella michiganensis MGH87, version 2.01: 3 reactions and 2 genes.
Reactions are grouped by the subsystem they have in other AGORA2 strains.

- H2O + Melibiose → D-Galactose + D-glucose in the cytoplasm. a-galactosidase (melibiose) (EC 3.2.1.22), encoded by Klebsiella_michiganensis_MGH87__.RAST.CDS.1018 or Klebsiella_michiganensis_MGH87__.RAST.CDS.4015.
- H2O + Stachyose ⇌ D-Galactose + Raffinose in the cytoplasm. a-galactosidase (stachyose) (EC 3.2.1.22), encoded by Klebsiella_michiganensis_MGH87__.RAST.CDS.4015 or Klebsiella_michiganensis_MGH87__.RAST.CDS.1018.
- H2O + Raffinose → D-Galactose + Sucrose in the cytoplasm. Raffinose galactohydrolase (EC 3.2.1.22), encoded by Klebsiella_michiganensis_MGH87__.RAST.CDS.1018 or Klebsiella_michiganensis_MGH87__.RAST.CDS.4015.

Subsystem: Plant polysaccharide degradation